Lysine degradation I

Organism: Manihot esculenta
Source: Plant Reactome R-MES-1119446; GO: L-lysine catabolic process (GO:0019477)

Inferred computationally, by protein orthology, from the curated rice pathway; names of forms and residue numbers follow that pathway's proteins.

Part of: Amino acid catabolism

Steps:

Step 1: Lysine decarboxylase
Inputs: L-Lys
Outputs: CO2 + cadaverine
Takes place in: cytosol
Enzyme or catalyst: LOC110631050, lysine decarboxylase activity (EC 4.1.1.18)
Where:
  L-Lys = L-lysinium(1+)

Members (1): LOC110631050